# Afap1l2
Organism: Mus musculus (translated from human by orthology)
Evidence: text mining, prediction, high-throughput screens or automatic expansion of pathway diagrams; not curated as such by hand
Identifier: D3YYQ6

Text-mined or predicted regulation:
- Transcription factors without a cited paper, each regulates transcription of Afap1l2: Batf, Bcl11a, E2f6, Ebf1, Ep300, Fosl2, Hnf4a, Hnf4g, Jun, Jund, Mafk, Mef2a, Mef2c, Nfkb1, Pax5, Rad21, Rfx5, Smc3, Sp1, Spi1, Srf, Tcf12, Zeb1 [ENCODE-distal]; Ctcf, Egr1, Foxa1 [ENCODE-distal, PAZAR, DoRothEA confidence D]; E2f1, Fos, Gata3, Prdm14, Stat1, Tfap2c [PAZAR, DoRothEA confidence D]; Esr1 [ARACNe-GTEx, PAZAR, DoRothEA confidence D]; Grhl2, Klf6, Nr5a2, Smad3, Tcf7l2, Tp63, Tp73, Zc3h8 [ReMap, DoRothEA confidence D]; Nfic [HOCOMOCO, ReMap, DoRothEA confidence C]; Prox1 [JASPAR, ReMap, DoRothEA confidence C]